Organism: Triticum aestivum
Source: MapMan bin assignment (PLAZA 5.0)

Genes assigned to this bin (3):
- LOC123148297 (centromere/kinetochore protein zw10 homolog)
- LOC123156812 (centromere/kinetochore protein zw10 homolog)
- LOC123164927 (centromere/kinetochore protein zw10 homolog)

MapMan bin: Vesicle trafficking > Golgi-ER retrograde trafficking > vesicle tethering > DSL1 tethering complex > component MIP1
Identifier: 22.2.3.2.2
Parent bin: Vesicle trafficking > Golgi-ER retrograde trafficking > vesicle tethering > DSL1 tethering complex
